GMP biosynthesis in Spiroplasma diminutum CUAS-1

Class: Purine metabolism. Proteins placed by automatic annotation (unreviewed entries).

Sub-pathway: GMP from XMP (L-Gln route)
Step 1 of 1: GMP synthase (glutamine-hydrolyzing) (EC 6.3.5.2). Genes: guaA (SDIMI_v3c07880, S5M349)
  XMP + L-glutamine + ATP + H2O = GMP + L-glutamate + AMP + diphosphate + 2 H(+) [RHEA:11680]
